Penk
Organism: Rattus norvegicus (translated from human by orthology)
Evidence: text mining, prediction, high-throughput screens or automatic expansion of pathway diagrams; not curated as such by hand
Identifier: P04094
Protein name: Proenkephalin-A

Text-mined or predicted regulation:
- Jund (Transcription factor JunD) induces transcription of Penk [ExTRI, GEREDB; PMID 1719551, 8152431]
- Ttf1 induces transcription of Penk [ExTRI; PMID 11036938, 11161473]
- A0A8I5ZRK7 induces transcription of Penk [GEREDB; PMID 9773984]
- Atf4 (Cyclic AMP-dependent transcription factor ATF-4) induces transcription of Penk [ExTRI; PMID 11290385]
- Egr1 induces transcription of Penk [GEREDB; PMID 7948847]
- Esr1 induces transcription of Penk [ExTRI; PMID 8901625]
- Ikzf1 induces transcription of Penk [GEREDB; PMID 17504264]
- Ptf1a (Pancreas transcription factor 1 subunit alpha) induces transcription of Penk [GEREDB; PMID 18721803]
- Thra (Thyroid hormone receptor alpha) induces transcription of Penk [ExTRI, GEREDB; PMID 11578528]
- Transcription factors without a cited paper, each regulates transcription of Penk: A0A8I5ZMQ8, E2f4, Gata3, Tbp [PAZAR, DoRothEA confidence D]; Atf2 [RegNetwork, TRED, DoRothEA confidence D]; Rad21 [ENCODE-proximal]